EMBL GEMs Chryseobacterium halperniae LMG 24401: Sterol Biosynthesis
Organism: Chryseobacterium halperniae LMG 24401
3 reactions and 1 gene.
The model file names no subsystems; reactions are grouped by the subsystem or pathway that their identifiers have in BiGG, VMH, KEGG or MetaCyc, so a group may be only a fragment of its pathway.

1. Mevalonate kinase  utp, EC 2.7.1.36
   UTP + R Mevalonate => H+ + UDP + R 5 Phosphomevalonate  (cytosol)

2. Phosphomevalonate kinase, EC 2.7.4.2
   ATP + R 5 Phosphomevalonate => ADP + R 5 Diphosphomevalonate  (cytosol)

3. Diphosphomevalonate decarboxylase, EC 4.1.1.33
   ATP + R 5 Diphosphomevalonate => ADP + CO2 + Isopentenyl diphosphate + Phosphate  (cytosol)
   Genes: WP_034977429.1